4-aminobutanoate degradation in Rhodotorula toruloides

Class: Amino-acid degradation. Proteins placed by automatic annotation (unreviewed entries).

Member: succinate-semialdehyde dehydrogenase (NAD(+)) (EC 1.2.1.24); succinate-semialdehyde dehydrogenase [NAD(P)(+)] (EC 1.2.1.16); succinate-semialdehyde dehydrogenase (NADP(+)) (EC 1.2.1.79). Genes: FGENESH: predicted gene_1.286 (BN2166_0002860, A0A0K3C7I0)
  succinate semialdehyde + NAD(+) + H2O = succinate + NADH + 2 H(+) [RHEA:13217]
  succinate semialdehyde + NADP(+) + H2O = succinate + NADPH + 2 H(+) [RHEA:13213]
